Organism: Lupinus albus
Source: MapMan bin assignment (PLAZA 5.0)

Genes assigned to this bin (3):
- Lalb_Chr02g0150411
- Lalb_Chr06g0169311
- Lalb_Chr09g0320051

MapMan bin: Multi-process regulation > circadian clock system > morning element regulation > repression factor (TZP)
Identifier: 27.1.5.4
Parent bin: Multi-process regulation > circadian clock system > morning element regulation
